# Amino acid metabolism > biosynthesis > shikimate family

Organism: Tarenaya hassleriana
Source: MapMan bin assignment (PLAZA 5.0)

Amino acid metabolism > biosynthesis > shikimate family > shikimate pathway (11):
THA.LOC104807679, THA.LOC104807723, THA.LOC104809720, THA.LOC104817242, THA.LOC104818839, THA.LOC104819502, THA.LOC104821339, THA.LOC104824788, THA.LOC104824858, THA.LOC104825646, THA.LOC104827296

Amino acid metabolism > biosynthesis > shikimate family > phenylalanine and tyrosine (15):
THA.LOC104824345 THA.LOC104815126 THA.LOC104824958 THA.LOC104809501 THA.LOC104823528 THA.LOC104823898 THA.LOC104805492 THA.LOC104824869 THA.LOC104800556 THA.LOC104808204 THA.LOC104822026 THA.LOC104826560 THA.LOC104815295 THA.LOC104815732 THA.LOC104812465

Amino acid metabolism > biosynthesis > shikimate family > tryptophan (14):
- THA.LOC104798677
- THA.LOC104800726
- THA.LOC104804695
- THA.LOC104808841
- THA.LOC104809791
- THA.LOC104810219
- THA.LOC104813419
- THA.LOC104816542
- THA.LOC104816555
- THA.LOC104817648
- THA.LOC104819033
- THA.LOC104820782
- THA.LOC104824174
- THA.LOC104825984

Identifier: 4.1.5
Parent bin: Amino acid metabolism > biosynthesis
Child terms with annotated genes: Amino acid metabolism > biosynthesis > shikimate family > shikimate pathway (11); Amino acid metabolism > biosynthesis > shikimate family > phenylalanine and tyrosine (15); Amino acid metabolism > biosynthesis > shikimate family > tryptophan (14)
